Vancomycin resistance - Mycolicibacterium brumae
KEGG pathway mbrm01502
Organism: Mycolicibacterium brumae (Prokaryotes > Bacteria > Actinomycetota > Mycolicibacterium)
The steps and any description are KEGG's general ones. This genome's genes are matched to them by orthology.
Only part of this genome's gene assignments is listed here.
Class: Human Diseases > Drug resistance: antimicrobial

Vancomycin (VCM) is a glycopeptide antibiotic agent that inhibits the synthesis of peptidolgycan in the production of bacterial cell walls. It is active in most Gram-positive bacteria and acts by binding to the D-Ala-D-Ala C-terminus of pentapeptide, thus blocking the addition of subunits to the peptidoglycan backbone. The resistance to VCM was first described among enterococci in the late 1980s in Europe. Subsequently, vancomycin-resistant enteococci (VRE) have been observed in many countries. The genes encoding resistance are carried on plasmids that can tranfer themselves from cell to cell and on tranponsons that can jump from plamids to the chromosome. Up to now, at least six resistance operon types are characterized, namely VanA, VanB, VanC, VanD, VanE and VanG. The VanA and VanB operons are detected on plasmids or in the chromosome, whereas the rest are found in the chromosome. In addition, Streptomyces, which is non-pathogenic, non-glycopeptide-producing actinomycete, also shows high-level resistance to VCM. In Streptomyces, novel genes (vanK and vanJ) are characterized with no counterparts found in the resistance clusters of pathogenic bacteria. The expression of vancomycin resistance pathway is induced by the VanS-VanR two component system, and D-Ala-D-Lac or D-Ala-D-Ser dipsipeptides are formed in place of D-Ala-D-Ala dipeptide. Thus, VCM cannot bind to pentadepsipeptide[D-Lac] or pentadepsipeptide[D-Ser]. The D-Ala-D-Lac variation shows high levels of resistance to VCM, especially in VanA type, wheras the D-Ala-D-Ser variation shows low levels of resistance. The modified pepidoglycan can interact with cross-linking enzymes (PBPs), thus cell wall is successfully formed.

## Genes
mraY (L2Z93_001451): phospho-N-acetylmuramoyl-pentapeptide-transferase [K01000; EC 2.7.8.13]
alr (L2Z93_003124): alanine racemase [K01775; EC 5.1.1.1]
L2Z93_001450: UDP-N-acetylmuramoyl-tripeptide--D-alanyl-D-alanine ligase [K01929; EC 6.3.2.10]
murG (L2Z93_001454): UDP-N-acetylglucosamine--N-acetylmuramyl-(pentapeptide) pyrophosphoryl-undecaprenol N-acetylglucosamine transferase [K02563; EC 2.4.1.227]
L2Z93_002964: M15 family metallopeptidase [K07260; EC 3.4.17.14]
